Target: Slc35a2
Organism: Rattus norvegicus (translated from human by orthology)
Identifier: A0A8I6G5I8

Regulation collected from pathway and interaction resources:
1. Foxp3 regulates transcription of Slc35a2 [HTRIdb; PMID 20554955]
2. Binding partners, no direction known: A0A0G2K0E4 [HPRD, SPIKE; PMID 16189514, 16713569]; Mdfi [HPRD, SPIKE; PMID 16189514, 16713569]